Organism: Ancylobacter novellus DSM 506. Proteins placed by automatic annotation (unreviewed entries).

Sub-pathway: D-ribose 5-phosphate from D-ribulose 5-phosphate (non-oxidative stage)
Step 1 of 1: ribose-5-phosphate isomerase (EC 5.3.1.6). Genes: rpiA (Snov_0900, D7A674)
  aldehydo-D-ribose 5-phosphate = D-ribulose 5-phosphate [RHEA:14657]

Sub-pathway: D-glyceraldehyde 3-phosphate and beta-D-fructose 6-phosphate from D-ribose 5-phosphate and D-xylulose 5-phosphate (non-oxidative stage)
Step 2 of 3: transaldolase (EC 2.2.1.2). Genes: tal (Snov_3987, D6ZZR2)
  D-sedoheptulose 7-phosphate + D-glyceraldehyde 3-phosphate = D-erythrose 4-phosphate + beta-D-fructose 6-phosphate [RHEA:17053]

Sub-pathway: D-ribulose 5-phosphate from D-glucose 6-phosphate (oxidative stage)
Step 1 of 3: glucose-6-phosphate dehydrogenase (NADP(+)) (EC 1.1.1.49); glucose-6-phosphate dehydrogenase [NAD(P)(+)] (EC 1.1.1.363). Genes: zwf (Snov_3856, D6ZZ07), zwf (Snov_3398, D7A9B0)
  D-glucose 6-phosphate + NADP(+) = 6-phospho-D-glucono-1,5-lactone + NADPH + H(+) [RHEA:15841]
Step 2 of 3: 6-phosphogluconolactonase (EC 3.1.1.31). Genes: pgl (Snov_3399, D7A9B1)
  6-phospho-D-glucono-1,5-lactone + H2O = 6-phospho-D-gluconate + H(+) [RHEA:12556]

Not placed at a step:
Other members. Genes: Snov_3857 (D6ZZ08)

Pathway: pentose phosphate pathway (carbohydrate degradation) in Ancylobacter novellus DSM 506.
